Chorismate biosynthesis in Nicotiana sylvestris

Class: Metabolic intermediate biosynthesis. Proteins placed by automatic annotation (unreviewed entries).

Sub-pathway: chorismate from D-erythrose 4-phosphate and phosphoenolpyruvate
Step 1 of 7: 3-deoxy-7-phosphoheptulonate synthase (EC 2.5.1.54). Genes: LOC104212622 (A0A1U7V1H3), LOC104220563 (A0A1U7VXQ8), LOC104240344 (A0A1U7XV16), LOC104247604 (A0A1U7YT24)
  D-erythrose 4-phosphate + phosphoenolpyruvate + H2O = 7-phospho-2-dehydro-3-deoxy-D-arabino-heptonate + phosphate [RHEA:14717]
Step 5 of 7: shikimate kinase (EC 2.7.1.71). Genes: LOC104214490 (A0A1U7V7U5)
  shikimate + ATP = 3-phosphoshikimate + ADP + H(+) [RHEA:13121]
Step 6 of 7: 3-phosphoshikimate 1-carboxyvinyltransferase (EC 2.5.1.19). Genes: LOC104230045 (A0A1U7WR75), LOC104247731 (A0A1U7YG45)
  3-phosphoshikimate + phosphoenolpyruvate = 5-O-(1-carboxyvinyl)-3-phosphoshikimate + phosphate [RHEA:21256]
Step 7 of 7: chorismate synthase (EC 4.2.3.5). Genes: LOC104231760 (A0A1U7WWY9)
  5-O-(1-carboxyvinyl)-3-phosphoshikimate = chorismate + phosphate [RHEA:21020]
